A KEGG organism pathway
Organism: Agromyces aureus (Prokaryotes > Bacteria > Actinomycetota > Agromyces)
The steps and any description are KEGG's general ones. This genome's genes are matched to them by orthology.

## Reactions
* Daidzin => Daidzein. Daidzin + H2O <=> Daidzein + beta-D-Glucose (R13051, EC 3.2.1.21). Catalysed by beta-glucosidase: ATC03_00340, ATC03_01080, ATC03_05185, ATC03_05190, ATC03_10825, ATC03_11050, ATC03_18970; beta-glucosidase: ATC03_01295, ATC03_02550, ATC03_08385, ATC03_09840, ATC03_11125.
* Genistin => Genistein. Genistin + H2O <=> Genistein + beta-D-Glucose (R13052, EC 3.2.1.21). Catalysed by beta-glucosidase: ATC03_00340, ATC03_01080, ATC03_05185, ATC03_05190, ATC03_10825, ATC03_11050, ATC03_18970; beta-glucosidase: ATC03_01295, ATC03_02550, ATC03_08385, ATC03_09840, ATC03_11125.
* Rutin => Isoquercitrin. Rutin + H2O <=> Isoquercitrin + beta-L-Rhamnose (R13063, EC 3.2.1.40). Catalysed by alpha-L-rhamnosidase: ATC03_11130, ATC03_13040.
* Isoquercitrin => Quercetin. Isoquercitrin + H2O <=> Quercetin + beta-D-Glucose (R13065, EC 3.2.1.21). Catalysed by beta-glucosidase: ATC03_00340, ATC03_01080, ATC03_05185, ATC03_05190, ATC03_10825, ATC03_11050, ATC03_18970; beta-glucosidase: ATC03_01295, ATC03_02550, ATC03_08385, ATC03_09840, ATC03_11125.
* Naringin => Naringenin 7-O-beta-D-glucoside. Naringin + H2O <=> Naringenin 7-O-beta-D-glucoside + beta-L-Rhamnose (R13064, EC 3.2.1.40). Catalysed by alpha-L-rhamnosidase: ATC03_11130, ATC03_13040.
* Naringenin 7-O-beta-D-glucoside => Naringenin. Naringenin 7-O-beta-D-glucoside + H2O <=> Naringenin + beta-D-Glucose (R13081, EC 3.2.1.21). Catalysed by beta-glucosidase: ATC03_00340, ATC03_01080, ATC03_05185, ATC03_05190, ATC03_10825, ATC03_11050, ATC03_18970; beta-glucosidase: ATC03_01295, ATC03_02550, ATC03_08385, ATC03_09840, ATC03_11125.

This pathway is Degradation of flavonoids - Agromyces aureus.
KEGG pathway agy00946
Class: Metabolism > Biosynthesis of other secondary metabolites

Flavonoids are polyphenolic compounds with the C6-C3-C6 skeleton structure. Natural flavonoids, including their O-glycoside and C-glycoside forms, are synthesized as plant secondary metabolites and thus ubiquitously found in foods of plant origin. Because of the potential health benefits of dietary flavonoids, there has been much interest in characterizing the involvement of gut microbiome and identifying key metabolites and their interactions. For example, equol metabolized from soy products is known to have estrogenic activity.
